Organism: Dickeya aquatica. Proteins placed by automatic annotation (unreviewed entries).

Sub-pathway: phosphatidylglycerol from CDP-diacylglycerol
Step 1 of 2: CDP-diacylglycerol--glycerol-3-phosphate 1-phosphatidyltransferase (EC 2.7.8.5). Genes: pgsA (DAQ1742_01874, A0A375AB44)
  a CDP-1,2-diacyl-sn-glycerol + sn-glycerol 3-phosphate = a 1,2-diacyl-sn-glycero-3-phospho-(1'-sn-glycero-3'-phosphate) + CMP + H(+) [RHEA:12593]

Pathway: phosphatidylglycerol biosynthesis (phospholipid metabolism) in Dickeya aquatica.
